7,8-dihydroneopterin triphosphate biosynthesis in Rhizobium subbaraonis

Class: Cofactor biosynthesis. Proteins placed by automatic annotation (unreviewed entries).

Sub-pathway: 7,8-dihydroneopterin triphosphate from GTP
Step 1 of 1: GTP cyclohydrolase I (EC 3.5.4.16). Genes: folE (SAMN05892877_105314, A0A285UAH1)
  GTP + H2O = 7,8-dihydroneopterin 3'-triphosphate + formate + H(+) [RHEA:17473]
